Organism: Paenibacillus ferrarius. Proteins placed by automatic annotation (unreviewed entries).

Member: acyl phosphate:glycerol-3-phosphate acyltransferase (EC 2.3.1.275). Genes: plsY (BC351_17045, A0A1V4HSH3)
  an acyl phosphate + sn-glycerol 3-phosphate = a 1-acyl-sn-glycero-3-phosphate + phosphate [RHEA:34075]
Member: phosphate acyltransferase (EC 2.3.1.274). Genes: plsX (BC351_00060, A0A1V4HS70)
  a fatty acyl-[ACP] + phosphate = an acyl phosphate + holo-[ACP] [RHEA:42292]

Pathway: phospholipid metabolism (lipid metabolism) in Paenibacillus ferrarius.
